MapMan bin: Protein biosynthesis > organelle machinery > mitochondrial ribosome > large ribosomal subunit proteome > component mtRPL19
Species: Triticum aestivum
Database: MapMan bin assignment (PLAZA 5.0)
Identifier: 17.7.1.1.18
Parent bin: Protein biosynthesis > organelle machinery > mitochondrial ribosome > large ribosomal subunit proteome

Genes assigned to this bin (6):
- LOC123096300 (50S ribosomal protein L19, chloroplastic)
- LOC123161024 (50S ribosomal protein L19, chloroplastic)
- LOC123086649 (50S ribosomal protein L19, chloroplastic)
- LOC123168400 (50S ribosomal protein L19, chloroplastic)
- LOC123094577 (50S ribosomal protein L19, chloroplastic)
- LOC123148118 (50S ribosomal protein L19, chloroplastic)
